MapMan bin: Amino acid metabolism > degradation > branched-chain amino acid > 3-hydroxyisobutyryl-CoA hydrolase (CHY)
Species: Medicago truncatula
Database: MapMan bin assignment (PLAZA 5.0)
Identifier: 4.2.7.4
Parent bin: Amino acid metabolism > degradation > branched-chain amino acid

Genes assigned to this bin (3):
- Medtr8g010580
- Medtr8g005990
- Medtr1g014040
